Selenocysteinyl-tRNA(Sec) biosynthesis in Rheinheimera riviphila

Class: Aminoacyl-tRNA biosynthesis. Proteins placed by automatic annotation (unreviewed entries).

Sub-pathway: L-seryl-tRNA(Sec) from L-serine and tRNA(Sec)
Step 1 of 1: serine--tRNA ligase (EC 6.1.1.11). Genes: serS (EOE67_04380, A0A437R248)
  tRNA(Ser) + L-serine + ATP = L-seryl-tRNA(Ser) + AMP + diphosphate + H(+) [RHEA:12292]
  tRNA(Sec) + L-serine + ATP = L-seryl-tRNA(Sec) + AMP + diphosphate + H(+) [RHEA:42580]
